One subsystem of EMBL GEMs Nocardioides szechwanensis CGMCC 1 11147, a genome-scale metabolic model of Nocardioides szechwanensis CGMCC 1 11147: 5 reactions and 3 genes.
The model file names no subsystems; reactions are grouped by the subsystem or pathway that their identifiers have in BiGG, VMH, KEGG or MetaCyc, so a group may be only a fragment of its pathway.

1. 3-hydroxyacyl-CoA dehydratase (3-hydroxyisobutyryl-CoA) (mitochondria), EC 4.2.1.17
   H2O + 2-Methylprop-2-enoyl-CoA → (S)-3-Hydroxyisobutyryl-CoA  (cytosol)

2. 2 Methylprop 2 enoyl CoA  2 Methylbut 2 enoyl CoA, EC 4.2.1.17
   H2O + Trans-2-Methylbut-2-enoyl-CoA ⇌ (S)-3-Hydroxy-2-methylbutyryl-CoA  (cytosol)
   Genes: WP_091026305.1

3. 3 hydroxyacyl CoA dehydrogenase  2 Methylacetoacetyl CoA, EC 1.1.1.35
   Nicotinamide adenine dinucleotide + (S)-3-Hydroxy-2-methylbutyryl-CoA ⇌ H+ + Nicotinamide adenine dinucleotide - reduced + 2-Methyl-3-acetoacetyl-CoA  (cytosol)

4. 2-Methylacetyl-CoA thiolase, EC 2.3.1.9
   Coenzyme A + 2-Methyl-3-acetoacetyl-CoA → Acetyl-CoA + Propanoyl-CoA  (cytosol)
   Genes: WP_091022526.1 or WP_091026951.1

5. 2-oxoisovalerate dehydrogenase (acylating; 3-methyl-2-oxopentanoate), EC 1.2.1.25
   (S)-3-Methyl-2-oxopentanoate + Coenzyme A + Nicotinamide adenine dinucleotide → CO2 + Nicotinamide adenine dinucleotide - reduced + 2-Methylbutanoyl-CoA  (cytosol)

Subsystem: Valine, leucine and isoleucine degradation